# Non-homologous end-joining - Horticoccus luteus
KEGG pathway ole03450
Organism: Horticoccus luteus (Prokaryotes > Bacteria > Verrucomicrobiota > Horticoccus)
Derived from the reference map by orthology, which does not show that the pathway is active here.
Class: Genetic Information Processing > Replication and repair

Nonhomologous end joining (NHEJ) eliminates DNA double-strand breaks (DSBs) by direct ligation. NHEJ involves binding of the KU heterodimer to double-stranded DNA ends, recruitment of DNA-PKcs (MRX complex in yeast), processing of ends, and recruitment of the DNA ligase IV (LIG4)-XRCC4 complex, which brings about ligation. A recent study shows that bacteria accomplish NHEJ using just two proteins (Ku and DNA ligase), whereas eukaryotes require many factors. NHEJ repairs DSBs at all stages of the cell cycle, bringing about the ligation of two DNA DSBs without the need for sequence homology, and so is error-prone.

Genes:
- K0B96_04180: Ku protein [K10979]
- ligD (K0B96_12395): non-homologous end-joining DNA ligase [K01971; EC 6.5.1.1]
